Organism: Acetobacter pasteurianus. Proteins placed by automatic annotation (unreviewed entries).

Member: trehalose-phosphatase (EC 3.1.3.12). Genes: otsB (APE01nite_15500, A0A4Y3TVE4)
  alpha,alpha-trehalose 6-phosphate + H2O = alpha,alpha-trehalose + phosphate [RHEA:23420]

Pathway: trehalose biosynthesis (glycan biosynthesis) in Acetobacter pasteurianus.
